Phagosome - Merops nubicus (carmine bee-eater)
KEGG pathway mnb04145
Organism: Merops nubicus (carmine bee-eater) (Eukaryotes > Animals > Birds > other Telluraves)
Derived from the reference map by orthology, which does not show that the pathway is active here.
Class: Cellular Processes > Transport and catabolism

Interactions and regulation (reference wiring, genes placed by orthology):
* Key: -> activation, -| inhibition, => induced expression, =| repressed expression, --- binding, -+- dissociation, ..> indirect effect, -/- lost interaction, ... state change.
* the complex of 103776580 [EEA1] + RAB5A/RAB5C --- PIK3C3
* the complex of DYNC1H1 group (DYNC1H1, DYNC2H1, DYNC1LI2, DYNC1LI1, 103769350 [DYNC1I], 103771438 [DYNC1I]) + RAB7A/RAB7B + RILP --- the complex of 103768639 [TUBA] group (103768639 [TUBA], 103778137 [TUBA], 103778257 [TUBA], 103779194 [TUBA]) + 103775476 [TUBB]/103780676 [TUBB]/103782234 [TUBB]
* 103768639 [TUBA] group --- 103775476 [TUBB]/103780676 [TUBB]/103782234 [TUBB]

Genes:
* SYK (103778801): LOW QUALITY PROTEIN: tyrosine-protein kinase SYK [K05855; EC 2.7.10.2]
* 103780754: vesicle-associated membrane protein 3-like [K13505]
* STX12 (103775625): syntaxin-12 [K13813]
* STX7 (103779203): syntaxin-7 [K08488]
* 103775609: actin, cytoplasmic 1 isoform X1 [K05692]
* 103780525: actin, cytoplasmic type 5-like [K05692]
* DNM1 (103774315): LOW QUALITY PROTEIN: dynamin-1 [K01528; EC 3.6.5.5]
* 103775495: dynamin-3 [K01528; EC 3.6.5.5]
* STX18 (103772699): syntaxin-18 [K08492]
* SEC22B (103771912): vesicle-trafficking protein SEC22b [K08517]
* PIK3CA (103778679): phosphatidylinositol 4,5-bisphosphate 3-kinase catalytic subunit alpha isoform [K00922; EC 2.7.1.153]
* PIK3CD (103780557): phosphatidylinositol 4,5-bisphosphate 3-kinase catalytic subunit delta isoform [K00922; EC 2.7.1.153]
* PIK3CB (103781787): phosphatidylinositol 4,5-bisphosphate 3-kinase catalytic subunit beta isoform [K00922; EC 2.7.1.153]
* PIK3R3 (103768794): phosphatidylinositol 3-kinase regulatory subunit gamma [K02649]
* PIK3R1 (103776111): phosphatidylinositol 3-kinase regulatory subunit alpha isoform X1 [K02649]
* GAPVD1 (103782297): GTPase-activating protein and VPS9 domain-containing protein 1 isoform X1 [K27566]
* RABGEF1 (103782066): rab5 GDP/GTP exchange factor isoform X1 [K20131]
* RAB5A (103782211): ras-related protein Rab-5A isoform X1 [K07887]
* RAB5C (103771545): ras-related protein Rab-5C isoform X1 [K07889]
* 103776580: early endosome antigen 1-like [K12478]
* PIK3C3 (103771024): phosphatidylinositol 3-kinase catalytic subunit type 3 [K00914; EC 2.7.1.137]
* ATP6V1A (103776409): V-type proton ATPase catalytic subunit A [K02145; EC 7.1.2.2]
* ATP6V1B2 (103774935): V-type proton ATPase subunit B, brain isoform [K02147]
* ATP6V1C1 (103768955): V-type proton ATPase subunit C 1 [K02148]
* ATP6V1C2 (103770060): V-type proton ATPase subunit C 2 [K02148]
* ATP6V1D (103768221): V-type proton ATPase subunit D [K02149]
* ATP6V1E1 (103777671): V-type proton ATPase subunit E 1 [K02150]
* ATP6V1G3 (103774993): V-type proton ATPase subunit G 3 [K02152]
* 103772066: V-type proton ATPase subunit e 1-like [K02153]
* ATP6V0A2 (103774695): V-type proton ATPase 116 kDa subunit a isoform 2 [K02154]
* ATP6V0A4 (103778089): V-type proton ATPase 116 kDa subunit a isoform 4 isoform X1 [K02154]
* ATP6V0A1 (103778210): V-type proton ATPase 116 kDa subunit a isoform 1 [K02154]
* 103775851: V-type proton ATPase subunit d 2 [K02146]
* 103776789: V-type proton ATPase subunit d 1 [K02146]
* ATP6V1H (103773090): V-type proton ATPase subunit H isoform X1 [K02144]
* ATP6V0C (103770556): V-type proton ATPase 16 kDa proteolipid subunit [K02155]
* ATP6V0B (103781156): V-type proton ATPase 21 kDa proteolipid subunit [K03661]
* 103773462: V-type proton ATPase subunit S1-like [K03662]
* MON1A (103772388): vacuolar fusion protein MON1 homolog A isoform X1 [K20195]
* 103776445: vacuolar fusion protein CCZ1 homolog [K27045]
* RAB7A (103772935): ras-related protein Rab-7a [K07897; EC 3.6.5.2]
* RAB7B (103770679): ras-related protein Rab-7b [K07898]
* RILP (103777787): rab-interacting lysosomal protein [K13883]
* OSBPL1A (103777030): oxysterol-binding protein-related protein 1 [K20174]
* 103777067: LOW QUALITY PROTEIN: oxysterol-binding protein-related protein 2-like [K20174]
* DYNC1H1 (103770760): cytoplasmic dynein 1 heavy chain 1 [K10413]
* DYNC2H1 (103771388): LOW QUALITY PROTEIN: cytoplasmic dynein 2 heavy chain 1 [K10414]
* 103769350: cytoplasmic dynein 1 intermediate chain 2 isoform X1 [K10415]
* 103771438: cytoplasmic dynein 1 intermediate chain 1-like [K10415]
* DYNC1LI2 (103776311): cytoplasmic dynein 1 light intermediate chain 2 [K10416]
* DYNC1LI1 (103782138): cytoplasmic dynein 1 light intermediate chain 1 [K10416]
* DYNC2LI1 (103769269): cytoplasmic dynein 2 light intermediate chain 1 [K10417]
* DYNLL2 (103769707): dynein light chain 2, cytoplasmic [K10418]
* DYNLL1 (103778068): dynein light chain 1, cytoplasmic [K10418]
* DYNLRB2 (103771482): dynein light chain roadblock-type 2 [K10419]
* DYNLRB1 (103776508): dynein light chain roadblock-type 1 [K10419]
* DYNLT3 (103775100): dynein light chain Tctex-type 3 [K10420]
* DYNLT1 (103776018): dynein light chain Tctex-type 1 [K10420]
* DCTN2 (103770298): dynactin subunit 2 [K10424]
* DCTN3 (103775677): dynactin subunit 3 [K10425]
* DCTN4 (103768613): LOW QUALITY PROTEIN: dynactin subunit 4 [K10426]
* DCTN5 (103771840): dynactin subunit 5 [K10427]
* DCTN6 (103780158): dynactin subunit 6 [K10428]
* ACTR1A (103776384): alpha-centractin [K16575]
* ACTR10 (103777300): actin-related protein 10 [K16576]
* 103768639: tubulin alpha-8 chain [K07374]
* 103778137: tubulin alpha chain-like [K07374]
* 103778257: tubulin alpha-3 chain [K07374]
* 103779194: LOW QUALITY PROTEIN: tubulin alpha-1A chain-like [K07374]
* 103775476: tubulin beta-5 chain [K07375]
* 103780676: tubulin beta-6 chain [K07375]
* 103782234: tubulin beta-4B chain [K07375]
* VPS39 (103779277): vam6/Vps39-like protein [K20183]
* VPS11 (103779449): vacuolar protein sorting-associated protein 11 homolog [K20179]
* VPS41 (103776662): vacuolar protein sorting-associated protein 41 homolog [K20184]
* VPS18 (103770092): vacuolar protein sorting-associated protein 18 homolog [K20181]
* VPS33A (103781600): vacuolar protein sorting-associated protein 33A [K20182]
* LAMP1 (103777534): lysosome-associated membrane glycoprotein 1 [K06528]
* LAMP2 (103781099): lysosome-associated membrane glycoprotein 2 [K06528]
* PIKFYVE (103771581): 1-phosphatidylinositol 3-phosphate 5-kinase [K00921; EC 2.7.1.150]
* M6PR (103774589): cation-dependent mannose-6-phosphate receptor [K10089]
* NOS1 (103780992): nitric oxide synthase, brain isoform X1 [K13240; EC 1.14.13.39]
* 103768197: myeloperoxidase-like [K10789; EC 1.11.2.2]
* 103768198: lactoperoxidase-like [K10789; EC 1.11.2.2]
* CTSL (103774156): cathepsin L1 [K01365; EC 3.4.22.15]
* CTSS (103780570): cathepsin S [K01368; EC 3.4.22.27]
* CTSB (103778150): cathepsin B [K01363; EC 3.4.22.1]
* CTSD (103769933): cathepsin D [K01379; EC 3.4.23.5]
* SEC61A1 (103769510): protein transport protein Sec61 subunit alpha isoform 1 [K10956]
* SEC61A2 (103775962): LOW QUALITY PROTEIN: protein transport protein Sec61 subunit alpha isoform 2 [K10956]
* SEC61B (103771557): protein transport protein Sec61 subunit beta [K09481]
* CANX (103772423): calnexin isoform X1 [K08054]
* ITGB2 (103780280): integrin beta-2 [K06464]
* COLEC11 (103776510): collectin-11 isoform X1 [K10066]
* COLEC12 (103771498): collectin-12 [K10062]
* 103767919: LOW QUALITY PROTEIN: mannose-binding protein A-like [K03991]
* 103769588: pulmonary surfactant-associated protein A-like [K10067]
* 103778532: LOW QUALITY PROTEIN: integrin alpha-V-like [K06487]
* ITGA2 (103781532): integrin alpha-2 [K06481]
* ITGB1 (103776233): integrin beta-1 [K05719]
* ITGB3 (103778519): integrin beta-3 [K06493]
* THBS1 (103769951): thrombospondin-1 [K16857]
* THBS3 (103776140): thrombospondin-3 [K04659]
* THBS4 (103779581): thrombospondin-4 [K04659]
* THBS2 (103782221): thrombospondin-2 [K04659]
* 103768149: toll-like receptor 2 type-1 [K10159]
* 103772535: toll-like receptor 2 type-2 [K10159]
* 103782228: toll-like receptor 6 [K10169]
* TLR4 (103777492): toll-like receptor 4 [K10160]
* 103772169: macrophage mannose receptor 1-like [K06560]
* 103772666: macrophage mannose receptor 1-like [K06560]
* PLA2R1 (103779897): secretory phospholipase A2 receptor [K06560]
* MARCO (103769006): macrophage receptor MARCO [K13884]
* SCARB1 (103778012): scavenger receptor class B member 1 [K13885]
* CD36 (103768932): platelet glycoprotein 4 [K06259]
* 103774272: uncharacterized protein LOC103774272 [K26936]
* CYBB (103775101): cytochrome b-245 heavy chain [K21421; EC 1.-.-.-]
* RAC1 (103773950): ras-related C3 botulinum toxin substrate 1 [K04392]
* RAC2 (103778948): ras-related C3 botulinum toxin substrate 2 isoform X1 [K07860]
* NCF1 (103772371): neutrophil cytosol factor 1 [K08011]
* 103776015: neutrophil cytosol factor 2-like [K08010]
* NCF4 (103777687): neutrophil cytosol factor 4 [K08012]
* RUBCN (103776816): run domain Beclin-1 interacting and cysteine-rich containing protein [K19330]
* BECN1 (103781992): beclin-1 [K08334]
* UVRAG (103780400): UV radiation resistance-associated gene protein [K21249]
* PIK3R4 (103778674): phosphoinositide 3-kinase regulatory subunit 4 [K08333; EC 2.7.11.1]
* GABARAPL2 (103778233): gamma-aminobutyric acid receptor-associated protein-like 2 [K08341]
* GABARAPL1 (103779935): gamma-aminobutyric acid receptor-associated protein-like 1 [K08341]
* 103767856: microtubule-associated proteins 1A/1B light chain 3C-like [K10435]
* MAP1LC3C (103777242): microtubule-associated proteins 1A/1B light chain 3C [K10435]
* MAP1LC3A (103779304): microtubule-associated proteins 1A/1B light chain 3A [K10435]
* 103780602: microtubule-associated proteins 1A/1B light chain 3B [K10435]
* ATG4C (103775450): cysteine protease ATG4C isoform X1 [K08342; EC 3.4.22.-]
* ATG4A (103781049): cysteine protease ATG4A [K08342; EC 3.4.22.-]
* ATG5 (103770027): autophagy protein 5 [K08339]
* ATG16L1 (103771773): autophagy-related protein 16-1 isoform X1 [K17890]
* 103779497: ubiquitin-like modifier-activating enzyme ATG7 [K08337]
* SNAP23 (103776382): synaptosomal-associated protein 23 isoform X1 [K08508]
* RAB27A (103771731): ras-related protein Rab-27A [K07885]
* RAB27B (103769193): ras-related protein Rab-27B [K07886]
* VAMP2 (103777484): vesicle-associated membrane protein 2 [K13504]
* VAMP7 (103770405): vesicle-associated membrane protein 7 isoform X1 [K08515]
* HVCN1 (103778392): voltage-gated hydrogen channel 1 [K22644]
* CFTR (103778346): LOW QUALITY PROTEIN: cystic fibrosis transmembrane conductance regulator [K05031; EC 5.6.1.6]
* 103774461: bactericidal permeability-increasing protein-like [K25374]
* 103770335: mast cell protease 1A-like [K01319; EC 3.4.21.20]
* FCN2 (103782430): ficolin-2 [K10104]
* 103779674: LOW QUALITY PROTEIN: serum albumin-like [K16141]
* 103775668: intestinal-type alkaline phosphatase-like [K01077; EC 3.1.3.1]
